AGORA2 Weissella confusa LBAE C39 2: Pyrimidine catabolism
Organism: Weissella confusa LBAE C39 2
6 reactions and 5 genes.

1. Cytosine Deaminase, EC 3.5.4.1
   cytosine + Water + proton => Ammonium + uracil  (cytosol)
   Genes: g.24438.CDS.933
   Rhea 20608; KEGG R00974; MetaNetX MNXR96927

2. Cytidine Deaminase, EC 3.5.4.5
   Cytidine + Water + proton => Ammonium + Uridine  (cytosol)
   Genes: g.24438.CDS.1038
   Rhea 16072; KEGG R01878; MetaNetX MNXR97039

3. dCMP deaminase irreversible
   dCMP + Water + proton => dUMP + Ammonium  (cytosol)
   Genes: g.24438.CDS.1157

4. Deoxycytidine Deaminase, EC 3.5.4.5
   Deoxycytidine + Water + proton => Deoxyuridine + Ammonium  (cytosol)
   Genes: g.24438.CDS.1038
   Rhea 13436; KEGG R02485; MetaNetX MNXR97207

5. DUTP Diphosphatase, EC 3.6.1.-, 3.6.1.23, 3.6.1.9
   dUTP + Water => dUMP + proton + Diphosphate  (cytosol)
   Genes: g.24438.CDS.1895 or g.24438.CDS.1686
   Rhea 10251; KEGG R02100; MetaNetX MNXR97822

6. 5-Methylcytosine aminohydrolase, EC 3.5.4.1
   5-Methylcytosine + Water + proton => Ammonium + Thymine  (cytosol)
   Genes: g.24438.CDS.933
   MetaNetX MNXR83288